A KEGG organism pathway
Organism: Apodemus sylvaticus (European woodmouse) (Eukaryotes > Animals > Mammals > Rodents)
Derived from the reference map by orthology, which does not show that the pathway is active here.

Reaction sequence 1:
1) alpha-D-Glucose => alpha-D-Glucose 6-phosphate. ATP + alpha-D-Glucose <=> ADP + alpha-D-Glucose 6-phosphate (R01786, EC 2.7.1.1, 2.7.1.2). Catalysed by hexokinase: Hk3 (127664478), Hkdc1 (127669950), Hk1 (127670150), Hk2 (127678811); glucokinase: Gck (127696780). Alternatively: alpha-D-Glucose + ADP <=> alpha-D-Glucose 6-phosphate + AMP (R09085, EC 2.7.1.147). Catalysed by ADP-dependent glucokinase: Adpgk (127688970).
2) alpha-D-Glucose 6-phosphate <=> D-Fructose 6-phosphate (R13199, EC 5.3.1.9). Catalysed by glucose-6-phosphate isomerase: Gpi (127671031).
3) D-Fructose 6-phosphate => D-Fructose 1,6-bisphosphate. ATP + D-Fructose 6-phosphate <=> ADP + D-Fructose 1,6-bisphosphate (R00756, EC 2.7.1.11). Catalysed by 6-phosphofructokinase 1: Pfkp (127664629), Pfkm (127668040), Pfkl (127669965).
4) D-Fructose 1,6-bisphosphate <=> Glycerone phosphate + D-Glyceraldehyde 3-phosphate (R01068, EC 4.1.2.13). Catalysed by fructose-bisphosphate aldolase, class I: Aldob (127679899), 127686667, Aldoc (127693818), Aldoa (127696307).
5) Glycerone phosphate <=> D-Glyceraldehyde 3-phosphate. D-Glyceraldehyde 3-phosphate <=> Glycerone phosphate (R01015, EC 5.3.1.1). Catalysed by triosephosphate isomerase (TIM): Tpi1 (127679191).
6) D-Glyceraldehyde 3-phosphate <=> 3-Phospho-D-glyceroyl phosphate. D-Glyceraldehyde 3-phosphate + Orthophosphate + NAD+ <=> 3-Phospho-D-glyceroyl phosphate + NADH + H+ (R01061, EC 1.2.1.12). Catalysed by glyceraldehyde 3-phosphate dehydrogenase (phosphorylating): 127668468, 127670524, 127674452, 127678066, Gapdh (127679214), 127687982, 127692080, 127696751, 127697050; glyceraldehyde-3-phosphate dehydrogenase (phosphorylating), spermatogenic: Gapdhs (127671463).
7) 3-Phospho-D-glyceroyl phosphate <=> 3-Phospho-D-glycerate. ATP + 3-Phospho-D-glycerate <=> ADP + 3-Phospho-D-glyceroyl phosphate (R01512, EC 2.7.2.3). Catalysed by phosphoglycerate kinase: 127667648, Pgk1 (127675113), Pgk2 (127693025).
8) 3-Phospho-D-glycerate <=> 2-Phospho-D-glycerate. 2-Phospho-D-glycerate <=> 3-Phospho-D-glycerate (R01518, EC 5.4.2.11). Catalysed by 2,3-bisphosphoglycerate-dependent phosphoglycerate mutase: Pgam1 (127687326), Pgam2 (127695938); bisphosphoglycerate/phosphoglycerate mutase: Bpgm (127678458).
9) 2-Phospho-D-glycerate <=> Phosphoenolpyruvate. 2-Phospho-D-glycerate <=> Phosphoenolpyruvate + H2O (R00658, EC 4.2.1.11). Catalysed by enolase 1/2/3: Eno2 (127679189), Eno1 (127681697), Eno3 (127695084); enolase 4: Eno4 (127685409).
10) Phosphoenolpyruvate => Pyruvate. ATP + Pyruvate <=> ADP + Phosphoenolpyruvate (R00200, EC 2.7.1.40). Catalysed by pyruvate kinase: Pkm (127688963); pyruvate kinase isozymes R/L: Pklr (127683120).

Reaction sequence 2:
1) Oxaloacetate => Phosphoenolpyruvate. GTP + Oxaloacetate <=> GDP + Phosphoenolpyruvate + CO2 (R00431, EC 4.1.1.32). Catalysed by phosphoenolpyruvate carboxykinase (GTP): Pck1 (127684719), Pck2 (127691531). Alternatively: ITP + Oxaloacetate <=> IDP + Phosphoenolpyruvate + CO2 (R00726, EC 4.1.1.32). Catalysed by phosphoenolpyruvate carboxykinase (GTP): Pck1, Pck2.
2) Phosphoenolpyruvate <=> 2-Phospho-D-glycerate. Reaction R00658 (Eno2, Eno1, Eno3, Eno4), as in step 9 of reaction sequence 1.
3) 2-Phospho-D-glycerate <=> 3-Phospho-D-glycerate. Reaction R01518 (Pgam1, Pgam2, Bpgm), as in step 8 of reaction sequence 1.
4) 3-Phospho-D-glycerate <=> 3-Phospho-D-glyceroyl phosphate. Reaction R01512 (127667648, Pgk1, Pgk2), as in step 7 of reaction sequence 1.
5) 3-Phospho-D-glyceroyl phosphate <=> D-Glyceraldehyde 3-phosphate. Reaction R01061 (127668468, 127670524, 127674452, 127678066, Gapdh, 127687982, 127692080, 127696751, 127697050, Gapdhs), as in step 6 of reaction sequence 1.
6) D-Glyceraldehyde 3-phosphate <=> Glycerone phosphate. Reaction R01015 (Tpi1), as in step 5 of reaction sequence 1.
7) Glycerone phosphate + D-Glyceraldehyde 3-phosphate <=> D-Fructose 1,6-bisphosphate. Reaction R01068 (Aldob, 127686667, Aldoc, Aldoa), as in step 4 of reaction sequence 1.
8) D-Fructose 1,6-bisphosphate => D-Fructose 6-phosphate. D-Fructose 1,6-bisphosphate + H2O <=> D-Fructose 6-phosphate + Orthophosphate (R00762, EC 3.1.3.11). Catalysed by fructose-1,6-bisphosphatase I: 127664661, Fbp2 (127664748).

Reaction sequence 3:
1) Pyruvate + Thiamin diphosphate => 2-(alpha-Hydroxyethyl)thiamine diphosphate. Pyruvate + Thiamin diphosphate <=> 2-(alpha-Hydroxyethyl)thiamine diphosphate + CO2 (R00014, EC 1.2.4.1). Catalysed by pyruvate dehydrogenase E1 component subunit alpha: Pdha1 (127674921), Pdha2 (127682069), 127688666; pyruvate dehydrogenase E1 component subunit beta: Pdhb (127690665).
2) 2-(alpha-Hydroxyethyl)thiamine diphosphate + Enzyme N6-(lipoyl)lysine <=> [Dihydrolipoyllysine-residue acetyltransferase] S-acetyldihydrolipoyllysine + Thiamin diphosphate (R03270, EC 1.2.4.1). Catalysed by pyruvate dehydrogenase E1 component subunit alpha: Pdha1, Pdha2, 127688666; pyruvate dehydrogenase E1 component subunit beta: Pdhb.
3) [Dihydrolipoyllysine-residue acetyltransferase] S-acetyldihydrolipoyllysine <=> Acetyl-CoA + Enzyme N6-(dihydrolipoyl)lysine. Acetyl-CoA + Enzyme N6-(dihydrolipoyl)lysine <=> CoA + [Dihydrolipoyllysine-residue acetyltransferase] S-acetyldihydrolipoyllysine (R02569, EC 2.3.1.12). Catalysed by pyruvate dehydrogenase E2 component (dihydrolipoyllysine-residue acetyltransferase): Dlat (127689094).
Alternative to steps 1-3: Pyruvate => Acetyl-CoA. Pyruvate + CoA + NAD+ <=> Acetyl-CoA + CO2 + NADH + H+ (R00209, EC 1.2.1.104). Catalysed by pyruvate dehydrogenase E1 component subunit alpha: Pdha1, Pdha2, 127688666; pyruvate dehydrogenase E1 component subunit beta: Pdhb; dihydrolipoyl dehydrogenase: Dld (127687406); pyruvate dehydrogenase E2 component (dihydrolipoyllysine-residue acetyltransferase): Dlat.
4) Enzyme N6-(dihydrolipoyl)lysine <=> Enzyme N6-(lipoyl)lysine. Enzyme N6-(dihydrolipoyl)lysine + NAD+ <=> Enzyme N6-(lipoyl)lysine + NADH + H+ (R07618, EC 1.8.1.4). Catalysed by dihydrolipoyl dehydrogenase: Dld.

Further reactions:
alpha-D-Glucose <=> beta-D-Glucose (R01602, EC 5.1.3.3). Catalysed by aldose 1-epimerase: Galm (127687632).
beta-D-Glucose => beta-D-Glucose 6-phosphate. ATP + beta-D-Glucose <=> ADP + beta-D-Glucose 6-phosphate (R01600, EC 2.7.1.1, 2.7.1.2). Catalysed by hexokinase: Hk3, Hkdc1, Hk1, Hk2; glucokinase: Gck.
beta-D-Glucose <=> beta-D-Glucose 6-phosphate. beta-D-Glucose + ADP <=> beta-D-Glucose 6-phosphate + AMP (R09086, EC 2.7.1.147). Catalysed by ADP-dependent glucokinase: Adpgk.
alpha-D-Glucose 6-phosphate => alpha-D-Glucose. alpha-D-Glucose 6-phosphate + H2O <=> alpha-D-Glucose + Orthophosphate (R01788, EC 3.1.3.9). Catalysed by glucose-6-phosphatase: G6pc2 (127684769), G6pc3 (127693306), G6pc1 (127695223).
alpha-D-Glucose 6-phosphate <=> beta-D-Glucose 6-phosphate (R02739, EC 5.3.1.9). Catalysed by glucose-6-phosphate isomerase: Gpi.
alpha-D-Glucose 6-phosphate <=> beta-D-Fructose 6-phosphate (R02740, EC 5.3.1.9). Catalysed by glucose-6-phosphate isomerase: Gpi.
3-Phospho-D-glyceroyl phosphate <=> 2,3-Bisphospho-D-glycerate (R01662, EC 5.4.2.4). Catalysed by bisphosphoglycerate/phosphoglycerate mutase: Bpgm.
2,3-Bisphospho-D-glycerate <=> 3-Phospho-D-glycerate. 2,3-Bisphospho-D-glycerate + Protein histidine <=> 3-Phospho-D-glycerate + Protein N(tau)-phospho-L-histidine (R01516, EC 5.4.2.11). Catalysed by bisphosphoglycerate/phosphoglycerate mutase: Bpgm.
2,3-Bisphospho-D-glycerate => 2-Phospho-D-glycerate. 2,3-Bisphospho-D-glycerate + H2O <=> 2-Phospho-D-glycerate + Orthophosphate (R09532, EC 3.1.3.80). Catalysed by multiple inositol-polyphosphate phosphatase / 2,3-bisphosphoglycerate 3-phosphatase: Minpp1 (127688486).
Acetate => Acetyl-CoA. ATP + Acetate + CoA <=> AMP + Diphosphate + Acetyl-CoA (R00235, EC 6.2.1.1). Catalysed by acetyl-CoA synthetase: Acss1 (127686042), Acss2 (127686128).
Acetaldehyde <=> Acetate. Acetaldehyde + NAD+ + H2O <=> Acetate + NADH + H+ (R00710, EC 1.2.1.3). Catalysed by aldehyde dehydrogenase (NAD+): Aldh2 (127672736), Aldh1b1 (127680752), Aldh3a2 (127694236); aldehyde dehydrogenase family 9 member A1: Aldh9a1 (127697407); aldehyde dehydrogenase family 7 member A1: Aldh7a1 (127663912).
Acetaldehyde <=> Acetate. Acetaldehyde + NADP+ + H2O <=> Acetate + NADPH + H+ (R00711, EC 1.2.1.5). Catalysed by aldehyde dehydrogenase (NAD(P)+): 127693169, 127693205, Aldh3b1 (127693270), Aldh3a1 (127694407).
(S)-Lactate <=> Pyruvate. (S)-Lactate + NAD+ <=> Pyruvate + NADH + H+ (R00703, EC 1.1.1.27). Catalysed by L-lactate dehydrogenase: Ldha (127668659), 127668663, 127668673, 127673948, Ldhb (127679386).
Ethanol <=> Acetaldehyde. Ethanol + NADP+ <=> Acetaldehyde + NADPH + H+ (R00746, EC 1.1.1.2). Catalysed by alcohol dehydrogenase (NADP+): Akr1a1 (127681128).
Ethanol <=> Acetaldehyde. Ethanol + NAD+ <=> Acetaldehyde + NADH + H+ (R00754, EC 1.1.1.1). Catalysed by S-(hydroxymethyl)glutathione dehydrogenase / alcohol dehydrogenase: Adh5 (127682638); alcohol dehydrogenase 1/7: Adh7 (127682076), Adh1c (127682639); alcohol dehydrogenase 6: 127682641; alcohol dehydrogenase 4: Adh4 (127682075).
D-Glucose 1-phosphate <=> alpha-D-Glucose 6-phosphate (R00959, EC 5.4.2.2). Catalysed by phosphoglucomutase: Pgm1 (127680986); phosphoglucomutase / phosphopentomutase: Pgm2 (127696176).

This pathway is Glycolysis / Gluconeogenesis - Apodemus sylvaticus (European woodmouse).
KEGG pathway asyl00010
Class: Metabolism > Carbohydrate metabolism

Modules complete in this genome:
Glycolysis, core module involving three-carbon compounds (M00002)
Gluconeogenesis, oxaloacetate => fructose-6P (M00003)
Glycolysis (Embden-Meyerhof pathway), glucose => pyruvate (M00001)
Pyruvate oxidation, pyruvate => acetyl-CoA (M00307)
